Organism: Ephemeroptericola cinctiostellae. Proteins placed by automatic annotation (unreviewed entries).

Sub-pathway: D-ribose 5-phosphate from beta-D-ribopyranose
Step 2 of 2: ribokinase (EC 2.7.1.15). Genes: rbsK (DTO96_100930, A0A345DA16)
  D-ribose + ATP = D-ribose 5-phosphate + ADP + H(+) [RHEA:13697]

Pathway: D-ribose degradation (carbohydrate metabolism) in Ephemeroptericola cinctiostellae.
